Organism: Jiella pacifica. Proteins placed by automatic annotation (unreviewed entries).

Sub-pathway: pyridoxine 5'-phosphate from D-erythrose 4-phosphate
Step 4 of 5: 4-hydroxythreonine-4-phosphate dehydrogenase (EC 1.1.1.262). Genes: pdxA (GTK09_23640, A0A6N9T7M7)
  4-(phosphooxy)-L-threonine + NAD(+) = 3-amino-2-oxopropyl phosphate + CO2 + NADH [RHEA:32275]
Step 5 of 5: pyridoxine 5'-phosphate synthase (EC 2.6.99.2). Genes: pdxJ (GTK09_07710, A0A6N9SYZ0)
  3-amino-2-oxopropyl phosphate + 1-deoxy-D-xylulose 5-phosphate = pyridoxine 5'-phosphate + phosphate + 2 H2O + H(+) [RHEA:15265]

Pathway: pyridoxine 5'-phosphate biosynthesis (cofactor biosynthesis) in Jiella pacifica.
